Pathway: Phenylalanine, tyrosine and tryptophan biosynthesis - Xanthomonas hyacinthi
KEGG pathway xhy00400
Organism: Xanthomonas hyacinthi (Prokaryotes > Bacteria > other Gammaproteobacteria > Xanthomonas)
Projected from a reference pathway through KEGG orthologs, so not all of it need apply to this organism.
Only part of this genome's gene assignments is listed here.
Class: Metabolism > Amino acid metabolism

## Shikimate pathway, phosphoenolpyruvate + erythrose-4P => chorismate (module M00022, complete in this genome)
Step 1: Phosphoenolpyruvate + D-Erythrose 4-phosphate => 2-Dehydro-3-deoxy-D-arabino-heptonate 7-phosphate. Reaction R01826.
Step 2: 2-Dehydro-3-deoxy-D-arabino-heptonate 7-phosphate => 3-Dehydroquinate. 2-Dehydro-3-deoxy-D-arabino-heptonate 7-phosphate <=> 3-Dehydroquinate + Orthophosphate (R03083, EC 4.2.3.4). Catalysed by 3-dehydroquinate synthase: FZ025_03430.
Step 3: 3-Dehydroquinate <=> 3-Dehydroshikimate. 3-Dehydroquinate <=> 3-Dehydroshikimate + H2O (R03084, EC 4.2.1.10). Catalysed by 3-dehydroquinate dehydratase II: aroQ (FZ025_07340).
Step 4: 3-Dehydroshikimate <=> Shikimate. Shikimate + NADP+ <=> 3-Dehydroshikimate + NADPH + H+ (R02413, EC 1.1.1.25). Catalysed by shikimate dehydrogenase: aroE (FZ025_10945).
Step 5: Shikimate => Shikimate 3-phosphate. Reaction R02412.
Step 6: Shikimate 3-phosphate <=> 5-O-(1-Carboxyvinyl)-3-phosphoshikimate. Phosphoenolpyruvate + Shikimate 3-phosphate <=> Orthophosphate + 5-O-(1-Carboxyvinyl)-3-phosphoshikimate (R03460, EC 2.5.1.19). Catalysed by 3-phosphoshikimate 1-carboxyvinyltransferase: aroA (FZ025_01405).
Step 7: 5-O-(1-Carboxyvinyl)-3-phosphoshikimate => Chorismate. 5-O-(1-Carboxyvinyl)-3-phosphoshikimate <=> Chorismate + Orthophosphate (R01714, EC 4.2.3.5). Catalysed by chorismate synthase: aroC (FZ025_02710).

## Tryptophan biosynthesis, chorismate => tryptophan (module M00023, complete in this genome)
Step 1: Chorismate => Anthranilate. Reaction R00985 or R00986.
Step 2: Anthranilate <=> N-(5-Phospho-D-ribosyl)anthranilate. N-(5-Phospho-D-ribosyl)anthranilate + Diphosphate <=> Anthranilate + 5-Phospho-alpha-D-ribose 1-diphosphate (R01073, EC 2.4.2.18). Catalysed by anthranilate phosphoribosyltransferase: trpD (FZ025_07580).
Step 3: N-(5-Phospho-D-ribosyl)anthranilate <=> 1-(2-Carboxyphenylamino)-1-deoxy-D-ribulose 5-phosphate. Reaction R03509.
Step 4: 1-(2-Carboxyphenylamino)-1-deoxy-D-ribulose 5-phosphate <=> Indoleglycerol phosphate. 1-(2-Carboxyphenylamino)-1-deoxy-D-ribulose 5-phosphate <=> Indoleglycerol phosphate + CO2 + H2O (R03508, EC 4.1.1.48). Catalysed by indole-3-glycerol phosphate synthase: trpC (FZ025_07575).
Step 5: Indoleglycerol phosphate <=> L-Tryptophan. L-Serine + Indoleglycerol phosphate <=> L-Tryptophan + D-Glyceraldehyde 3-phosphate + H2O (R02722, EC 4.2.1.20). Catalysed by tryptophan synthase alpha chain: FZ025_02655; tryptophan synthase beta chain: trpB (FZ025_02665).

## Phenylalanine biosynthesis, chorismate => phenylpyruvate => phenylalanine (module M00024, complete in this genome)
Step 1: Chorismate <=> Prephenate (R01715, EC 5.4.99.5). Catalysed by chorismate mutase / prephenate dehydratase: pheA (FZ025_01415).
Step 2: Prephenate => Phenylpyruvate. Prephenate <=> Phenylpyruvate + H2O + CO2 (R01373, EC 4.2.1.51). Catalysed by chorismate mutase / prephenate dehydratase: pheA.
Step 3: Phenylpyruvate <=> L-Phenylalanine. L-Phenylalanine + 2-Oxoglutarate <=> Phenylpyruvate + L-Glutamate (R00694, EC 2.6.1.57, 2.6.1.9). Catalysed by histidinol-phosphate aminotransferase: FZ025_00290, FZ025_04930, FZ025_13080; aromatic-amino-acid transaminase: FZ025_07925.

## Further reactions
- 3-(4-Hydroxyphenyl)pyruvate <=> L-Tyrosine. L-Tyrosine + 2-Oxoglutarate <=> 3-(4-Hydroxyphenyl)pyruvate + L-Glutamate (R00734, EC 2.6.1.57, 2.6.1.9). Catalysed by histidinol-phosphate aminotransferase: FZ025_00290, FZ025_04930, FZ025_13080; aromatic-amino-acid transaminase: FZ025_07925.
- Prephenate => L-Arogenate. Oxaloacetate + L-Arogenate <=> L-Aspartate + Prephenate (R01731, EC 2.6.1.57). Catalysed by aromatic-amino-acid transaminase: FZ025_07925.
- L-Arogenate => L-Phenylalanine. L-Arogenate <=> L-Phenylalanine + H2O + CO2 (R00691, EC 4.2.1.51). Catalysed by chorismate mutase / prephenate dehydratase: pheA.
- Indoleglycerol phosphate <=> Indole. Indoleglycerol phosphate <=> Indole + D-Glyceraldehyde 3-phosphate (R02340, EC 4.2.1.20). Catalysed by tryptophan synthase alpha chain: FZ025_02655; tryptophan synthase beta chain: trpB.
- Indole => L-Tryptophan. L-Serine + Indole <=> L-Tryptophan + H2O (R00674, EC 4.2.1.20). Catalysed by tryptophan synthase alpha chain: FZ025_02655; tryptophan synthase beta chain: trpB.

## Modules complete in this genome
- Shikimate pathway, phosphoenolpyruvate + erythrose-4P => chorismate (M00022)
- Tryptophan biosynthesis, chorismate => tryptophan (M00023)
- Phenylalanine biosynthesis, chorismate => phenylpyruvate => phenylalanine (M00024)
- Tyrosine biosynthesis, chorismate => HPP => tyrosine (M00025)
